Phosphatidylethanolamine biosynthesis in Leersia perrieri

Class: Phospholipid metabolism. Proteins placed by automatic annotation (unreviewed entries).

Sub-pathway: phosphatidylethanolamine from CDP-diacylglycerol
Step 1 of 2: CDP-diacylglycerol--serine O-phosphatidyltransferase (EC 2.7.8.8). Genes: LPERR01G01170 (A0A0D9UW49), LPERR05G20910 (A0A0D9WJH8)
  a CDP-1,2-diacyl-sn-glycerol + L-serine = a 1,2-diacyl-sn-glycero-3-phospho-L-serine + CMP + H(+) [RHEA:16913]
Step 2 of 2: phosphatidylserine decarboxylase (EC 4.1.1.65). Genes: PSD2 (A0A0D9VAJ7), LPERR03G00180 (A0A0D9VN93)
  a 1,2-diacyl-sn-glycero-3-phospho-L-serine + H(+) = a 1,2-diacyl-sn-glycero-3-phosphoethanolamine + CO2 [RHEA:20828]

Sub-pathway: phosphatidylethanolamine from ethanolamine
Step 2 of 3: ethanolamine-phosphate cytidylyltransferase (EC 2.7.7.14). Genes: LPERR12G01310 (A0A0D9XWD2)
  phosphoethanolamine + CTP + H(+) = CDP-ethanolamine + diphosphate [RHEA:24592]

Not placed at a step:
Other members. Genes: D3UAZ4, D3UAZ5, LPERR03G00180 (A0A0D9VN94), LPERR08G05960 (A0A0D9X5I5), LPERR11G01190 (A0A0D9XNJ9)
